A KEGG organism pathway
Organism: Dechloromonas sp. HYN0024 (Prokaryotes > Bacteria > Betaproteobacteria > Dechloromonas)
Derived from the reference map by orthology, which does not show that the pathway is active here.

## Genes
- recJ (HYN24_09450): single-stranded-DNA-specific exonuclease RecJ [K07462; EC 3.1.-.-]
- ssb (HYN24_02080): single-stranded DNA-binding protein [K03111]
- recO (HYN24_07195): DNA repair protein RecO [K03584]
- recR (HYN24_03705): recombination protein RecR [K06187]
- recA (HYN24_15475): recombinase RecA [K03553]
- HYN24_00825: DNA polymerase I [K02335; EC 2.7.7.7]
- ruvA (HYN24_15095): Holliday junction branch migration protein RuvA [K03550]
- ruvB (HYN24_15085): Holliday junction branch migration DNA helicase RuvB [K03551; EC 5.6.2.4]
- ruvC (HYN24_15100): crossover junction endodeoxyribonuclease RuvC [K01159; EC 3.1.21.10]
- recG (HYN24_01800): ATP-dependent DNA helicase RecG [K03655; EC 5.6.2.4]
- HYN24_02430: DNA polymerase III subunit alpha [K02337; EC 2.7.7.7]
- HYN24_00010: DNA polymerase III subunit beta [K02338; EC 2.7.7.7]
- HYN24_03695: DNA polymerase III subunit gamma/tau [K02343; EC 2.7.7.7]
- HYN24_02305: DNA polymerase III subunit delta [K02340; EC 2.7.7.7]
- holB (HYN24_07695): DNA polymerase III subunit delta' [K02341; EC 2.7.7.7]
- HYN24_06060: DNA polymerase III subunit epsilon [K02342; EC 2.7.7.7]
- HYN24_07575: ethanolamine utilization protein [K02342; EC 2.7.7.7]
- HYN24_09235: hypothetical protein [K02342; EC 2.7.7.7]
- HYN24_09250: DNA polymerase III subunit epsilon [K02342; EC 2.7.7.7]
- HYN24_04655: DNA polymerase III subunit chi [K02339; EC 2.7.7.7]
- HYN24_00160: primosomal protein N' [K04066; EC 5.6.2.4]
- priB (HYN24_10370): primosomal replication protein N [K02686]

Name of this pathway: Homologous recombination - Dechloromonas sp. HYN0024
KEGG pathway dey03440
Class: Genetic Information Processing > Replication and repair

Homologous recombination (HR) is essential for the accurate repair of DNA double-strand breaks (DSBs), potentially lethal lesions. HR takes place in the late S-G2 phase of the cell cycle and involves the generation of a single-stranded region of DNA, followed by strand invasion, formation of a Holliday junction, DNA synthesis using the intact strand as a template, branch migration and resolution. It is investigated that RecA/Rad51 family proteins play a central role. The breast cancer susceptibility protein Brca2 and the RecQ helicase BLM (Bloom syndrome mutated) are tumor suppressors that maintain genome integrity, at least in part, through HR.
